EMBL GEMs Bacillus ndiopicus: Glycolysis / Gluconeogenesis
Organism: Bacillus ndiopicus
16 reactions and 22 genes.
The model file names no subsystems; reactions are grouped by the subsystem or pathway that their identifiers have in BiGG, VMH, KEGG or MetaCyc, so a group may be only a fragment of its pathway.

1. Enolase (ENO), EC 4.2.1.11
   D-Glycerate 2-phosphate <=> H2O + Phosphoenolpyruvate  (cytosol)
   Genes: WP_042476517.1

2. Pyruvate kinase (PYK), EC 2.7.1.40
   ADP + H+ + Phosphoenolpyruvate => ATP + Pyruvate  (cytosol)
   Genes: WP_042474683.1

3. Pyruvate dehydrogenase (PDH), EC 2.3.1.12
   CoA + NAD+ + Pyruvate => Acetyl-CoA + CO2 + NADH  (cytosol)
   Genes: (WP_042471480.1 and WP_042471483.1 and WP_042471486.1) or (WP_042471477.1 and WP_042471480.1 and WP_042471483.1 and WP_042471486.1)

4. Glycine-cleavage complex (GCCc), EC 1.8.1.4
   NAD+ + Dihydrolipolprotein => H+ + NADH + Lipoylprotein  (cytosol)
   Genes: WP_042471486.1

5. Hexokinase (D-glucose:ATP) (HEX1), EC 2.7.1.2
   ATP + D-Glucose => ADP + D-Glucose 6-phosphate + H+  (cytosol)
   Genes: WP_042474497.1

6. Glucose-6-phosphate isomerase (PGI), EC 5.3.1.9
   D-Glucose 6-phosphate <=> D-Fructose 6-phosphate  (cytosol)
   Genes: WP_042471152.1

7. Phosphofructokinase (PFK), EC 2.7.1.11
   ATP + D-Fructose 6-phosphate => ADP + D-Fructose 1,6-bisphosphate + H+  (cytosol)
   Genes: WP_042474680.1

8. Fructose-bisphosphate aldolase (FBA), EC 4.1.2.13
   D-Fructose 1,6-bisphosphate <=> Dihydroxyacetone phosphate + Glyceraldehyde 3-phosphate  (cytosol)
   Genes: WP_042470276.1 or WP_042470836.1

9. Triose-phosphate isomerase (TPI), EC 5.3.1.1
   Dihydroxyacetone phosphate <=> Glyceraldehyde 3-phosphate  (cytosol)
   Genes: WP_042470278.1 or WP_042476522.1

10. Glyceraldehyde-3-phosphate dehydrogenase (GAPD), EC 1.2.1.59
   Glyceraldehyde 3-phosphate + NAD+ + Phosphate <=> 3-Phospho-D-glyceroyl phosphate + H+ + NADH  (cytosol)
   Genes: WP_042476527.1

11. Glyceraldehyde-3-phosphate dehydrogenase (NAD(P)+) (phosphorylating) (GAPDi_nadp), EC 1.2.1.59
   3-Phospho-D-glyceroyl phosphate + H+ + NADPH => Glyceraldehyde 3-phosphate + NADP+ + Phosphate  (cytosol)
   Genes: WP_042474733.1

12. Fructose-bisphosphatase (FBP), EC 3.1.3.11
   D-Fructose 1,6-bisphosphate + H2O => D-Fructose 6-phosphate + Phosphate  (cytosol)
   Genes: WP_042470843.1

13. Phosphoglycerate mutase (PGM), EC 5.4.2.12
   D-Glycerate 2-phosphate <=> 3-Phospho-D-glycerate  (cytosol)
   Genes: WP_042476063.1 or WP_042476519.1 or WP_042478821.1 or WP_042478935.1

14. Glycogen phosphorylase (GLCP)
   Glycogen + Phosphate => D-Glucose 1-phosphate  (cytosol)

15. Glucose-1-phosphate adenylyltransferase (GLGC), EC 2.7.7.27
   ATP + D-Glucose 1-phosphate + H+ => ADPglucose + Diphosphate  (cytosol)
   Genes: WP_081796902.1

16. Glycogen synthase (ADPGlc) (GLCS1), EC 2.4.1.21
   ADPglucose => ADP + Glycogen + H+  (cytosol)
   Genes: WP_042478014.1